S-adenosylmethioninamine biosynthesis in Dyella jiangningensis

Class: Amine and polyamine biosynthesis. Proteins placed by automatic annotation (unreviewed entries).

Sub-pathway: S-adenosylmethioninamine from S-adenosyl-L-methionine
Step 1 of 1: adenosylmethionine decarboxylase (EC 4.1.1.50). Genes: speD (CA260_02540, A0A023NXB1)
  S-adenosyl-L-methionine + H(+) = S-adenosyl 3-(methylsulfanyl)propylamine + CO2 [RHEA:15981]
